Glutathione metabolism - Halobacterium noricense
KEGG pathway hno00480
Organism: Halobacterium noricense (Prokaryotes > Archaea > Methanobacteriota > Halobacterium)
The steps and any description are KEGG's general ones. This genome's genes are matched to them by orthology.
Class: Metabolism > Metabolism of other amino acids

## Reactions
  L-Glutamate => gamma-L-Glutamyl-L-cysteine. ATP + L-Glutamate + L-Cysteine <=> ADP + Orthophosphate + gamma-L-Glutamyl-L-cysteine (R00894, EC 6.3.2.2). Catalysed by glutamate---cysteine ligase / carboxylate-amine ligase: LT974_09265.
  NADP+ => NADPH. Isocitrate + NADP+ <=> 2-Oxoglutarate + CO2 + NADPH + H+ (R00267, EC 1.1.1.42). Catalysed by isocitrate dehydrogenase: icd (LT974_08445), icd (LT974_12830).
  NADP+ => NADPH. 6-Phospho-D-gluconate + NADP+ <=> D-Ribulose 5-phosphate + CO2 + NADPH + H+ (R01528, EC 1.1.1.44). Catalysed by 6-phosphogluconate dehydrogenase: LT974_06710, LT974_14895.
  Bis-gamma-glutamylcystine => gamma-L-Glutamyl-L-cysteine. 2 gamma-L-Glutamyl-L-cysteine + NADP+ <=> Bis-gamma-glutamylcystine + NADPH + H+ (R02742, EC 1.8.1.13). Catalysed by bis-gamma-glutamylcystine reductase: LT974_01595.
